# Kaposi sarcoma-associated herpesvirus infection - Carlito syrichta (Philippine tarsier)
KEGG pathway csyr05167
Organism: Carlito syrichta (Philippine tarsier) (Eukaryotes > Animals > Mammals > Primates)
Derived from the reference map by orthology, which does not show that the pathway is active here.
Class: Human Diseases > Infectious disease: viral

Kaposi sarcoma-associated herpesvirus (KSHV), also known as human herpesvirus 8 (HHV-8), is the most recently identified human tumor virus, and is associated with the pathogenesis of Kaposi's sarcoma (KS), primary effusion lymphoma (PEL), and Multicentric Castleman's disease (MCD). Like all other herpesviruses, KSHV displays two modes of life cycle, latency and lytic replication, which are characterized by the patterns of viral gene expression. Genes expressed in latency (LANA, v-cyclin, v-FLIP, Kaposins A, B and C and viral miRNAs) are mainly thought to facilitate the establishment of life long latency in its host and survival against the host innate, and adaptive immune surveillance mechanisms. Among the viral proteins shown to be expressed during lytic replication are potent signaling molecules such as vGPCR, vIL6, vIRFs, vCCLs, K1 and K15, which have been implicated experimentally in the angiogenic and inflammatory phenotype observed in KS lesions. Several of these latent viral and lytic proteins are known to transform host cells, linking KSHV with the development of severe human malignancies.

Interactions and regulation (reference wiring, genes placed by orthology)
* Key: -> activation, -| inhibition, => induced expression, =| repressed expression, --- binding, -+- dissociation, ..> indirect effect, -/- lost interaction, ... state change.
* TRAF3 -> the complex of TBK1 + IKBKE
* the complex of TBK1 + IKBKE -> IRF3 (phosphorylation)
* IRF3 -> IRF3 (indirect effect)
* IRF3 -> EP300/CREBBP
* EP300/CREBBP => IFNB1
* IRF3 -> EP300/CREBBP
* IFNB1 group (IFNB1, 103260907 [IFNA], 103260908 [IFNA], 103260910 [IFNA], 103274154 [IFNA], 103274155 [IFNA], 103274156 [IFNA], 103274157 [IFNA], 103274161 [IFNA], 103274163 [IFNA], 103274165 [IFNA], 103274168 [IFNA]) -> IFNAR1/103269362 [IFNAR2]
* IFNAR1/103269362 [IFNAR2] -> JAK1; TYK2
* JAK1 -> the complex of 103258295 [STAT2] + STAT1
* the complex of 103258295 [STAT2] + STAT1 --- IRF9
* IRF9 => EIF2AK2 group (EIF2AK2, 103255383 [EIF2AK2], 103271660 [EIF2AK2], 103271661 [EIF2AK2])
* TYK2 -> the complex of 103258295 [STAT2] + STAT1
* FAS -> FADD
* FADD -> CASP8
* CASP8 -> BID
* BID -> BAX; BAK1
* BAK1 -> 103255326 [CYC]/103274909 [CYC]/110596190 [CYC] (indirect effect)
* 103255326 [CYC]/103274909 [CYC]/110596190 [CYC] -> BAX (indirect effect)
* 103255326 [CYC]/103274909 [CYC]/110596190 [CYC] -> CASP9
* CASP9 -> 103257846 [CASP3]
* MAPK11 group (MAPK11, MAPK12, MAPK14, MAPK13) --- 103254297 [MAP2K6]; MAPKAPK2
* 103254297 [MAP2K6] --- MAPKAPK2
* MAPK11 group -> MAPKAPK2 (phosphorylation)
* TNFRSF1A -> TRADD
* TRADD -> TRAF2
* TRAF2 -> CHUK/IKBKB/IKBKG
* CHUK/IKBKB/IKBKG phosphorylates NFKBIA
* NFKB1/RELA -+- NFKBIA
* the complex of ATG14 + PIK3C3 + BECN1 -> MAP1LC3C/MAP1LC3B
* ATG3 -> MAP1LC3C/MAP1LC3B
* TP53 => CDKN1A
* CDKN1A -| CDK4/103276439 [CDK6]
* CDK4/103276439 [CDK6] phosphorylates RB1
* RB1 -+- E2F1/E2F2/E2F3
* GNB1 group (GNB1, GNB3, GNB4, GNB5, GNG2, GNG3, GNG4, GNG7, GNG11, GNG12, GNG13, GNGT1, GNGT2, 103255674 [GNB2], 110594660 [GNG5], 110594775 [GNG5], 103268263 [GNG10], 110595842 [GNG10]) -> PIK3CG/PIK3R6/PIK3R5; HRAS/KRAS/NRAS
* HRAS/KRAS/NRAS -> RAF1
* RAF1 -> MAP2K1/103251709 [MAP2K2] (phosphorylation)
* MAP2K1/103251709 [MAP2K2] -> MAPK1/MAPK3 (phosphorylation)
* MAPK1/MAPK3 -> HIF1A; FOS/JUN (phosphorylation)
* HIF1A => VEGFA; CXCL1
* FOS/JUN => PDGFB; VEGFA; ANGPT2; CXCL1
* PIK3CG/PIK3R6/PIK3R5 -> PREX1/103264334 [PREX1] (indirect effect)
* PREX1/103264334 [PREX1] -> RAC1/103264336 [RAC1]
* RAC1/103264336 [RAC1] -> MAPK9/MAPK10/MAPK8 (indirect effect)
* MAPK9/MAPK10/MAPK8 -> NFKB1/RELA
* NFKB1/RELA => IL6; CXCL8/103266387 [IL8]; CXCL1
* SYK -> HRAS/KRAS/NRAS; PIK3CD group (PIK3CD, PIK3CA, PIK3CB, PIK3R1, PIK3R3); PLCG2
* PIK3CD group -> Phosphatidylinositol-3,4,5-trisphosphate
* Phosphatidylinositol-3,4,5-trisphosphate -> AKT1/AKT2/103254239 [AKT]
* AKT1/AKT2/103254239 [AKT] -> MTOR (indirect effect)
* AKT1/AKT2/103254239 [AKT] -> CHUK/IKBKB/IKBKG (phosphorylation)
* NFKBIA -+- NFKB1/RELA
* PLCG2 -> D-myo-Inositol 1,4,5-trisphosphate; Diacylglycerol
* D-myo-Inositol 1,4,5-trisphosphate -> ITPR2/ITPR3/103256992 [ITPR1]
* ITPR2/ITPR3/103256992 [ITPR1] -> Calcium cation
* Calcium cation -> CALML4 group (CALML4, CALML6, 103250483 [CALM], 103252808 [CALM], 103255950 [CALM], 103257967 [CALM], 103261438 [CALM], 103268605 [CALM])
* CALML4 group --- PPP3CA group (PPP3CA, PPP3CC, PPP3CB, PPP3R2, PPP3R1)
* PPP3CA group -> NFATC1 group (NFATC1, NFATC2, NFATC3, NFATC4) (dephosphorylation)
* NFATC1 group => RCAN1; CXCL1
* PLCG1 -> D-myo-Inositol 1,4,5-trisphosphate; Diacylglycerol
* MAP2K4/MAP2K7 -> MAPK9/MAPK10/MAPK8
* MAPK9/MAPK10/MAPK8 -> FOS/JUN (phosphorylation)
* IL6ST -> JAK2
* JAK2 -> STAT3/103273032 [STAT3]/103277171 [STAT3]
* GSK3B -| CTNNB1 (phosphorylation)
* CTNNB1 -> TCF7 group (TCF7, TCF7L2, LEF1, 103266761 [TCF7L1])
* TCF7 group => JUN; CREB1; CCND1; MYC

Genes
* MAPK11 (103249454): mitogen-activated protein kinase 11 [K04441; EC 2.7.11.24]
* MAPK12 (103249455): mitogen-activated protein kinase 12 [K04441; EC 2.7.11.24]
* IRF3 (103249777): interferon regulatory factor 3 isoform X2 [K05411]
* HRAS (103250130): GTPase HRas isoform X1 [K02833]
* 103250483: calmodulin-like isoform X3 [K02183]
* CLEC2B (103250498): C-type lectin domain family 2 member B [K10071]
* TNFRSF1A (103250566): tumor necrosis factor receptor superfamily member 1A [K03158]
* 103250595: polyubiquitin-B isoform X1 [K08770]
* JAK2 (103250706): tyrosine-protein kinase JAK2 isoform X1 [K04447; EC 2.7.10.2]
* TRAF3 (103250762): TNF receptor-associated factor 3 isoform X1 [K03174]
* TYK2 (103250948): non-receptor tyrosine-protein kinase TYK2 [K11219; EC 2.7.10.2]
* PDGFB (103250983): platelet-derived growth factor subunit B [K17386]
* MAP2K7 (103251143): dual specificity mitogen-activated protein kinase kinase 7 [K04431; EC 2.7.12.2]
* 103251393: class I histocompatibility antigen, Gogo-B*0101 alpha chain-like [K06751]
* GNB1 (103251518): guanine nucleotide-binding protein G(I)/G(S)/G(T) subunit beta-1 isoform X1 [K04536]
* PIK3CD (103251553): phosphatidylinositol 4,5-bisphosphate 3-kinase catalytic subunit delta isoform isoform X1 [K00922; EC 2.7.1.153]
* 103251709: dual specificity mitogen-activated protein kinase kinase 2 [K04369; EC 2.7.12.2]
* UBA52 (103251854): ubiquitin-60S ribosomal protein L40 isoform X1 [K02927]
* RELA (103252103): transcription factor p65 [K04735]
* CCND1 (103252197): G1/S-specific cyclin-D1 [K04503]
* MAPK9 (103252280): mitogen-activated protein kinase 9 isoform X1 [K04440; EC 2.7.11.24]
* CREB1 (103252293): cyclic AMP-responsive element-binding protein 1 isoform X1 [K05870]
* TRAF2 (103252426): TNF receptor-associated factor 2 [K03173; EC 2.3.2.27]
* LEF1 (103252452): lymphoid enhancer-binding factor 1 isoform X2 [K04492]
* 103252808: calmodulin isoform X1 [K02183]
* PIK3CG (103252973): phosphatidylinositol 4,5-bisphosphate 3-kinase catalytic subunit gamma isoform [K21289; EC 2.7.1.153]
* E2F1 (103253965): transcription factor E2F1 [K17454]
* 103254239: RAC-gamma serine/threonine-protein kinase [K04456; EC 2.7.11.1]
* 103254297: LOW QUALITY PROTEIN: dual specificity mitogen-activated protein kinase kinase 6 [K04433; EC 2.7.12.2]
* ATG14 (103254413): LOW QUALITY PROTEIN: beclin 1-associated autophagy-related key regulator [K17889]
* GNG4 (103254833): guanine nucleotide-binding protein G(I)/G(S)/G(O) subunit gamma-4 [K04541]
* CD86 (103255013): T-lymphocyte activation antigen CD86 [K05413]
* HCK (103255160): tyrosine-protein kinase HCK isoform X1 [K08893; EC 2.7.10.2]
* MAPK10 (103255312): mitogen-activated protein kinase 10 isoform X1 [K04440; EC 2.7.11.24]
* 103255326: cytochrome c [K08738]
* 103255383: interferon-induced, double-stranded RNA-activated protein kinase-like [K16195; EC 2.7.11.1]
* PPP3R2 (103255431): calcineurin subunit B type 2 [K06268]
* IKBKG (103255498): NF-kappa-B essential modulator [K07210]
* GNG3 (103255636): guanine nucleotide-binding protein G(I)/G(S)/G(O) subunit gamma-3 [K04540]
* 103255674: guanine nucleotide-binding protein G(I)/G(S)/G(T) subunit beta-2 isoform X3 [K04537]
* 103255950: calmodulin-like [K02183]
* IFNGR1 (103256032): interferon gamma receptor 1 [K05132]
* TCF7L2 (103256089): transcription factor 7-like 2 isoform X3 [K04491]
* BAX (103256231): apoptosis regulator BAX isoform X1 [K02159]
* STAT1 (103256404): signal transducer and activator of transcription 1-alpha/beta isoform X1 [K11220]
* IKBKB (103256847): inhibitor of nuclear factor kappa-B kinase subunit beta isoform X1 [K07209; EC 2.7.11.10]
* 103256992: inositol 1,4,5-triphosphate receptor type 1 [K04958]
* AKT1 (103257728): LOW QUALITY PROTEIN: RAC-alpha serine/threonine-protein kinase [K04456; EC 2.7.11.1]
* 103257846: caspase-3 [K02187; EC 3.4.22.56]
* MAP1LC3C (103257915): microtubule-associated proteins 1A/1B light chain 3C [K10435]
* 103257967: calmodulin-like [K02183]
* IKBKE (103257998): inhibitor of nuclear factor kappa-B kinase subunit epsilon isoform X2 [K07211; EC 2.7.11.10]
* MAPKAPK2 (103258003): MAP kinase-activated protein kinase 2 [K04443; EC 2.7.11.1]
* 103258295: LOW QUALITY PROTEIN: signal transducer and activator of transcription 2-like [K11221]
* GSK3B (103258382): glycogen synthase kinase-3 beta [K03083; EC 2.7.11.26]
* TLR3 (103258420): toll-like receptor 3 [K05401]
* CTNNB1 (103258755): catenin beta-1 isoform X1 [K02105]
* IL6ST (103258794): interleukin-6 receptor subunit beta [K05060]
* LYN (103259066): tyrosine-protein kinase Lyn isoform X1 [K05854; EC 2.7.10.2]
* NRAS (103259236): GTPase NRas [K07828]
* RB1 (103259274): retinoblastoma-associated protein [K06618]
* CXCL8 (103259317): interleukin-8 [K10030]
* CASP9 (103260483): caspase-9 [K04399; EC 3.4.22.62]
* 103260907: interferon alpha [K05414]
* 103260908: interferon alpha [K05414]
* 103260910: interferon alpha [K05414]
* IFNB1 (103260915): interferon beta [K05415]
* E2F3 (103260979): transcription factor E2F3 [K06620]
* ITPR2 (103261167): inositol 1,4,5-trisphosphate receptor type 2 [K04959]
* 103261438: calmodulin-like [K02183]
* SYK (103261598): tyrosine-protein kinase SYK isoform X1 [K05855; EC 2.7.10.2]
* CXCL1 (103261912): growth-regulated alpha protein [K05505]
* MAP1LC3B (103262114): microtubule-associated proteins 1A/1B light chain 3B [K10435]
* FADD (103262441): FAS-associated death domain protein [K02373]
* BAK1 (103262464): bcl-2 homologous antagonist/killer [K14021]
* PIK3R1 (103262537): phosphatidylinositol 3-kinase regulatory subunit alpha isoform X2 [K02649]
* GNB4 (103262814): guanine nucleotide-binding protein subunit beta-4 [K04538]
* JAK1 (103262860): tyrosine-protein kinase JAK1 [K11217; EC 2.7.10.2]
* PLCG1 (103262907): 1-phosphatidylinositol 4,5-bisphosphate phosphodiesterase gamma-1 isoform X1 [K01116; EC 3.1.4.11]
* VEGFA (103262949): vascular endothelial growth factor A isoform X2 [K05448]
* ICAM1 (103262952): intercellular adhesion molecule 1 [K06490]
* C3 (103263117): complement C3 [K03990]
* CHUK (103263189): inhibitor of nuclear factor kappa-B kinase subunit alpha [K04467; EC 2.7.11.10]
* MAPK14 (103263391): mitogen-activated protein kinase 14 [K04441; EC 2.7.11.24]
* MAPK13 (103263392): mitogen-activated protein kinase 13 [K04441; EC 2.7.11.24]
* PIK3R6 (103263464): phosphoinositide 3-kinase regulatory subunit 6 [K21290]
* PIK3R5 (103263465): phosphoinositide 3-kinase regulatory subunit 5 isoform X1 [K21290]
* KRAS (103263630): GTPase KRas isoform X2 [K07827]
* PPP3CA (103263669): serine/threonine-protein phosphatase 2B catalytic subunit alpha isoform isoform X1 [K04348; EC 3.1.3.16]
* RAF1 (103263745): RAF proto-oncogene serine/threonine-protein kinase isoform X3 [K04366; EC 2.7.11.1]
* AKT2 (103263958): RAC-beta serine/threonine-protein kinase [K04456; EC 2.7.11.1]
* MYC (103264057): myc proto-oncogene protein [K04377]
* E2F2 (103264171): transcription factor E2F2 [K09389]
* CALML4 (103264241): LOW QUALITY PROTEIN: calmodulin-like protein 4 [K02183]
* 103264334: phosphatidylinositol-3,4,5-trisphosphate-dependent Rac exchanger 1 protein [K12365]
* 103264336: ras-related C3 botulinum toxin substrate 1 [K04392]
* CDK4 (103264423): cyclin-dependent kinase 4 [K02089; EC 2.7.11.22]
* TP53 (103264637): cellular tumor antigen p53 [K04451]
* UBB (103264907): polyubiquitin-B [K08770]
* GNB3 (103265017): guanine nucleotide-binding protein G(I)/G(S)/G(T) subunit beta-3 isoform X1 [K07825]
* CCR1 (103265359): C-C chemokine receptor type 1 [K04176]
* MAPK1 (103265435): mitogen-activated protein kinase 1 isoform X1 [K04371; EC 2.7.11.24]
* PPP3CC (103265906): serine/threonine-protein phosphatase 2B catalytic subunit gamma isoform isoform X1 [K04348; EC 3.1.3.16]
* PIK3CA (103266233): phosphatidylinositol 4,5-bisphosphate 3-kinase catalytic subunit alpha isoform [K00922; EC 2.7.1.153]
* 103266387: interleukin 8 [K10030]
* FOS (103266527): proto-oncogene c-Fos [K04379]
* PPP3CB (103266637): serine/threonine-protein phosphatase 2B catalytic subunit beta isoform isoform X1 [K04348; EC 3.1.3.16]
* NFATC1 (103266669): nuclear factor of activated T-cells, cytoplasmic 1 [K04446]
* 103266761: transcription factor 7-like 1 [K04490]
* CDKN1A (103266974): cyclin-dependent kinase inhibitor 1 [K06625]
* PLCG2 (103267377): 1-phosphatidylinositol 4,5-bisphosphate phosphodiesterase gamma-2 [K05859; EC 3.1.4.11]
* STAT3 (103267743): LOW QUALITY PROTEIN: signal transducer and activator of transcription 3 [K04692]
* NFATC3 (103268196): nuclear factor of activated T-cells, cytoplasmic 3 isoform X1 [K17333]
* 103268263: guanine nucleotide-binding protein G(I)/G(S)/G(O) subunit gamma-10 [K04545]
* TCF7 (103268315): transcription factor 7 isoform X4 [K02620]
* 103268467: patr class I histocompatibility antigen, B-2 alpha chain-like isoform X1 [K06751]
* 103268605: calmodulin isoform X3 [K02183]
* IL6 (103268608): interleukin-6 [K05405]
* TRADD (103269228): tumor necrosis factor receptor type 1-associated DEATH domain protein isoform X2 [K03171]
* ITPR3 (103269243): inositol 1,4,5-trisphosphate receptor type 3 [K04960]
* IFNAR1 (103269359): interferon alpha/beta receptor 1 [K05130]
* 103269362: interferon alpha/beta receptor 2 [K05131]
* ANGPT2 (103269505): angiopoietin-2 isoform X1 [K05466]
* RPS27A (103269634): ubiquitin-40S ribosomal protein S27a [K02977]
* CSF2 (103270135): granulocyte-macrophage colony-stimulating factor [K05427]
* BECN1 (103270696): beclin-1 isoform X1 [K08334]
* GNGT1 (103271374): guanine nucleotide-binding protein G(T) subunit gamma-T1 [K04548]
* GNG11 (103271375): guanine nucleotide-binding protein G(I)/G(S)/G(O) subunit gamma-11 [K04546]
* 103271436: HLA class I histocompatibility antigen, A-11 alpha chain-like [K06751]
* EIF2AK2 (103271654): interferon-induced, double-stranded RNA-activated protein kinase isoform X1 [K16195; EC 2.7.11.1]
* 103271660: interferon-induced, double-stranded RNA-activated protein kinase-like [K16195; EC 2.7.11.1]
* 103271661: interferon-induced, double-stranded RNA-activated protein kinase-like [K16195; EC 2.7.11.1]
* TBK1 (103271912): serine/threonine-protein kinase TBK1 [K05410; EC 2.7.11.10]
* EP300 (103271980): histone acetyltransferase p300 [K04498; EC 2.3.1.48]
* PIK3R3 (103272136): phosphatidylinositol 3-kinase regulatory subunit gamma isoform X2 [K02649]
* NFATC4 (103272225): nuclear factor of activated T-cells, cytoplasmic 4 isoform X1 [K17334]
* IRF9 (103272248): interferon regulatory factor 9 [K04693]
* MTOR (103272291): serine/threonine-protein kinase mTOR [K07203; EC 2.7.11.1]
* CCR4 (103272675): C-C chemokine receptor type 4 [K04179]
* HIF1A (103272922): hypoxia-inducible factor 1-alpha isoform X2 [K08268]
* MAPK8 (103272968): mitogen-activated protein kinase 8 isoform X5 [K04440; EC 2.7.11.24]
* 103273032: signal transducer and activator of transcription 3 [K04692]
* GNG2 (103273050): guanine nucleotide-binding protein G(I)/G(S)/G(O) subunit gamma-2 isoform X1 [K07826]
* CASP8 (103273365): caspase-8 [K04398; EC 3.4.22.61]
* 103273534: HLA class I histocompatibility antigen, B-15 alpha chain-like [K06751]
* 103273536: HLA class I histocompatibility antigen, B-15 alpha chain-like [K06751]
* 103273662: cell surface glycoprotein CD200 receptor [K21668]
* 103273663: cell surface glycoprotein CD200 receptor [K21668]
* 103273667: cell surface glycoprotein CD200 receptor [K21668]
* CREBBP (103273679): CREB-binding protein isoform X1 [K04498; EC 2.3.1.48]
* PREX1 (103273696): phosphatidylinositol 3,4,5-trisphosphate-dependent Rac exchanger 1 protein [K12365]
* CCR3 (103273775): C-C chemokine receptor type 3 [K04178]
* CCR5 (103273777): C-C chemokine receptor type 5 [K04180]
* SRC (103273857): proto-oncogene tyrosine-protein kinase Src [K05704; EC 2.7.10.2]
* RAC1 (103273938): ras-related C3 botulinum toxin substrate 1 [K04392]
* FAS (103273943): tumor necrosis factor receptor superfamily member 6 [K04390]
* NFKBIA (103273993): NF-kappa-B inhibitor alpha [K04734]
* 103274018: ubiquitin-60S ribosomal protein L40-like isoform X1 [K02927]
* 103274154: interferon alpha [K05414]
* 103274155: interferon alpha [K05414]
* 103274156: interferon alpha [K05414]
* 103274157: interferon alpha [K05414]
* 103274161: interferon alpha [K05414]
* 103274163: interferon alpha [K05414]
* 103274165: interferon alpha [K05414]
* 103274168: interferon alpha [K05414]
* MAPK3 (103274188): mitogen-activated protein kinase 3 [K04371; EC 2.7.11.24]
* BID (103274231): BH3-interacting domain death agonist [K04726]
* 103274287: MHC class I-related protein [K07985]
* JUN (103274529): transcription factor AP-1 [K04448]
* MAP2K4 (103274589): dual specificity mitogen-activated protein kinase kinase 4 isoform X1 [K04430; EC 2.7.12.2]
* NFKB1 (103274648): nuclear factor NF-kappa-B p105 subunit isoform X1 [K02580]
* CALML6 (103274844): calmodulin-like protein 6 [K02183]
* 103274909: cytochrome c [K08738]
* GNB5 (103275187): guanine nucleotide-binding protein subunit beta-5 [K04539]
* PTGS2 (103275362): prostaglandin G/H synthase 2 [K11987; EC 1.14.99.1]
* CCR8 (103275542): C-C chemokine receptor type 8 [K04183]
* PIK3C3 (103275750): phosphatidylinositol 3-kinase catalytic subunit type 3 isoform X1 [K00914; EC 2.7.1.137]
* ATG3 (103275885): ubiquitin-like-conjugating enzyme ATG3 [K08343]
* NFATC2 (103276035): nuclear factor of activated T-cells, cytoplasmic 2 isoform X1 [K17332]
* PIK3CB (103276054): phosphatidylinositol 4,5-bisphosphate 3-kinase catalytic subunit beta isoform isoform X2 [K00922; EC 2.7.1.153]
* 103276439: cyclin-dependent kinase 6 [K02091; EC 2.7.11.22]
* RCAN1 (103276658): calcipressin-1 isoform X2 [K17901]
* 103276998: HLA class I histocompatibility antigen, B-37 alpha chain-like [K06751]
* 103277080: HLA class I histocompatibility antigen, A-23 alpha chain-like [K06751]
* 103277171: LOW QUALITY PROTEIN: signal transducer and activator of transcription 3-like [K04692]
* MAP2K1 (103277453): dual specificity mitogen-activated protein kinase kinase 1 [K04368; EC 2.7.12.2]
* 110594660: guanine nucleotide-binding protein G(I)/G(S)/G(O) subunit gamma-5-like [K04542]
* 110594692: ubiquitin-like [K02927]
* GNG7 (110594710): guanine nucleotide-binding protein G(I)/G(S)/G(O) subunit gamma-7 [K04543]
* 110594775: guanine nucleotide-binding protein G(I)/G(S)/G(O) subunit gamma-5 [K04542]
* PPP3R1 (110595246): calcineurin subunit B type 1 [K06268]
* GNG12 (110595573): guanine nucleotide-binding protein G(I)/G(S)/G(O) subunit gamma-12 [K04347]
* 110595842: guanine nucleotide-binding protein G(I)/G(S)/G(O) subunit gamma-10 [K04545]
* GNGT2 (110596118): guanine nucleotide-binding protein G(I)/G(S)/G(O) subunit gamma-T2 [K04549]
* 110596190: cytochrome c [K08738]
* GNG13 (110596243): guanine nucleotide-binding protein G(I)/G(S)/G(O) subunit gamma-13 [K04547]
* 110596262: ubiquitin-40S ribosomal protein S27a-like [K02977]

Compounds on the reference map, across all species
Calcium cation; Diacylglycerol; Phosphatidylethanolamine; D-myo-Inositol 1,4,5-trisphosphate; Phosphatidylinositol-3,4,5-trisphosphate

Diseases
* Kaposi sarcoma (H00041)

Related pathways
* MAPK signaling pathway; NF-kappa B signaling pathway; Cell cycle; p53 signaling pathway; Autophagy - animal; Endocytosis; PI3K-Akt signaling pathway; Apoptosis; Wnt signaling pathway; Complement and coagulation cascades; Toll-like receptor signaling pathway; JAK-STAT signaling pathway; Natural killer cell mediated cytotoxicity; TNF signaling pathway
